A pathway in Bos taurus.

Steps of the pathway (the order is not curated; it follows the arrows of the diagram):
1. SMC3 => SMC3 (catalysed by ESCO1:ESCO2 complex; PMID 22101327)
2. SMC3 => SMC3 (catalysed by HDAC8; PMID 22885700)
3. CDCA5 binds PDS5A:PDS5B complex
4. PDS5A:PDS5B complex -> RAD21 (PMID 26923589)
5. SMC1A is linked to RAD21
6. PDS5B:WAPL:PDS5A complex -> STAG2
7. PDS5A -> RAD21
8. CDCA5 binds CDCA5 (catalysed by CDK1, AURKB; PMID 23901111)
9. CDCA5 -> PDS5B (dashed line)
10. WAPL binds PDS5B:PDS5A complex (PMID 23901111)
11. STAG2 => STAG2 (catalysed by PLK1; PMID 15737063)
12. SMC3 is linked to RAD21
13. CDCA5 => CDCA5 (catalysed by SGO1; PMID 23901111)
14. CDCA5 binds PDS5B:PDS5A complex
15. PDS5B:PDS5A complex -> RAD21
16. Securin -| ESPL1 (dashed line)
17. Securin => degradation (catalysed by APC)
18. ESPL1 cleaves RAD21
19. PPP2R1A:PPP2R5C:PPP2R5B:PPP2R5A:PPP2CB:PPP2CA:PPP2R5E:PTPA:PPP2R1B:PPP2R5D complex binds SGO1 (PMID 32451529)
20. SMC3 modifies SMC3 (catalysed by ESCO2:ESCO1 complex)
21. SMC3 modifies SMC3 (catalysed by HDAC8)
22. REC8 is linked to SMC1B
23. ESPL1 cleaves REC8 (PMID 30479058)
24. REC8 modifies REC8 (catalysed by Unknown; PMID 30479058)
25. REC8 modifies REC8 (catalysed by SGO2:PPP2R1A:PPP2R5C:PPP2R5B:PPP2R5A:PPP2CB:PPP2CA:PPP2R5E:PTPA:PPP2R1B:PPP2R5D complex; PMID 30479058)
26. REC8 => REC8 (catalysed by Unknown; PMID 30479058)

Also drawn, without a connecting line: STAG2; SMC1A; SMC3; RAD21; STAG3

Gene products (34): PPP2R1A, PPP2R5C, PPP2R5B, PPP2R5A, PPP2CB, PPP2CA, PPP2R5E, PTPA, PPP2R1B, PPP2R5D, CDCA5, SMC3, PDS5B, SMC1A, STAG2, HDAC8, ESPL1, APC, CDK1, Securin, RAD21, SGO1, PDS5A, WAPL, NIPBL, MAU2, ESCO1, ESCO2, PLK1, AURKB, SGO2, REC8, SMC1B, STAG3

This is the pathway: Cohesin complex - Cornelia de Lange syndrome
Bos taurus pathway, WikiPathways WP5117
This pathway was inferred from Homo sapiens pathway WP5117.gpml (WP5117_r141202) with a 100.0% conversion rate.
Classified as: Cornelia de Lange syndrome; disease pathway

Cohesin complex workings during mitotic and meiotic cell cycles.

Diagram labels: Mitotic Chromosome Cohesion; Chromatid 1; Prophase/Metaphase; Telophase/G1 phase; Chromatid 2; S/G2 phase; WAPL binding to PDS5 activates removal of cohesin; Centromere cohesin; Legend; Chromatid; SMC1A; SMC3; Metaphase/Anaphase; Meiotic Chromosome Cohesion; Metaphase I; Anaphase I at chromatid arms; Anaphase I at centromeres; SMC1B; Anaphase II; Metaphase II
Notes on components:
- REC8: Phosphorylation of REC8 makes it more susceptible to separase cleavage
References:
- Hauf S et al. (2005) Dissociation of Cohesin from Chromosome Arms and Loss of Arm Cohesion during Early Mitosis Depends on Phosphorylation of SA2 https://www.ncbi.nlm.nih.gov/pmc/articles/PMC1054881/. PMID 15737063
- Ishiguro KI (2019) The cohesin complex in mammalian meiosis. Genes Cells. PMID 30479058
- Gabriela Whelan et al. (2011) Cohesin acetyltransferase Esco2 is a cell viability factor and is required for cohesion in pericentric heterochromatin https://www.ncbi.nlm.nih.gov/pmc/articles/PMC3252581/. PMID 22101327
- Zhang Q et al. (2020) Functioning mechanisms of Shugoshin-1 in centromeric cohesion during mitosis. Essays Biochem. PMID 32451529
- Deardorff MA et al. (2012) HDAC8 mutations in Cornelia de Lange syndrome affect the cohesin acetylation cycle. Nature. PMID 22885700
- Liu J et al. (2009) Cornelia de Lange syndrome, cohesin, and beyond https://www.ncbi.nlm.nih.gov/pmc/articles/PMC2853897/. PMID 19793304
- Tomoko Nishiyama et al. (2013) Aurora B and Cdk1 mediate Wapl activation and release of acetylated cohesin from chromosomes by phosphorylating Sororin https://pubmed.ncbi.nlm.nih.gov/23901111/. PMID 23901111
- Muir KW et al. (2016) Structure of the Pds5-Scc1 Complex and Implications for Cohesin Function https://pubmed.ncbi.nlm.nih.gov/26923589/. PMID 26923589
- Al-Jomah N et al. (2020) Pds5A and Pds5B Display Non-redundant Functions in Mitosis and Their Loss Triggers Chk1 Activation https://www.ncbi.nlm.nih.gov/pmc/articles/PMC7372117/. PMID 32760717